EMBL GEMs Tessaracoccus oleiagri CGMCC 1 9159: Methylglyoxal Metabolism
Organism: Tessaracoccus oleiagri CGMCC 1 9159
3 reactions and 6 genes.
The model file names no subsystems; reactions are grouped by the subsystem or pathway that their identifiers have in BiGG, VMH, KEGG or MetaCyc, so a group may be only a fragment of its pathway.

1. Hydroxyacylglutathione hydrolase, EC 3.1.2.6
   H2O + (R)-S-Lactoylglutathione => Reduced glutathione + H+ + D-Lactate  (cytosol)
   Genes: WP_093252334.1

2. Methylglyoxal synthase, EC 4.2.3.3
   Dihydroxyacetone phosphate => Methylglyoxal + Phosphate  (cytosol)
   Genes: WP_093251562.1 (can also be spontaneous)

3. Aldose reductase (methylglyoxal), EC 1.1.1.-
   H+ + Methylglyoxal + NADPH => Acetol + NADP+  (cytosol)
   Genes: WP_093248079.1 or WP_093249205.1 or WP_093250105.1 or WP_093253542.1